Organism: Hymenobacter gummosus. Proteins placed by automatic annotation (unreviewed entries).

Sub-pathway: malonyl-CoA from acetyl-CoA
Step 1 of 1: biotin carboxylase (EC 6.3.4.14). Genes: accC (EJV47_04905, A0A3S0H7L1)
  N(6)-biotinyl-L-lysyl-[protein] + hydrogencarbonate + ATP = N(6)-carboxybiotinyl-L-lysyl-[protein] + ADP + phosphate + H(+) [RHEA:13501]
Step 1 of 1: acetyl-CoA carboxytransferase (EC 2.1.3.15). Genes: accD (EJV47_11715, A0A431U470), accA (EJV47_06670, A0A431U5L7)
  N(6)-carboxybiotinyl-L-lysyl-[protein] + acetyl-CoA = N(6)-biotinyl-L-lysyl-[protein] + malonyl-CoA [RHEA:54728]

Not placed at a step:
Other members. Genes: accC (EJV47_23370, A0A431TX50)

Pathway: malonyl-CoA biosynthesis (lipid metabolism) in Hymenobacter gummosus.
